Path2Models BMID000000140893: N-Glycan biosynthesis
Organism: Plasmodium chabaudi chabaudi
4 reactions and 8 genes.
The model assigns no subsystems; reactions are grouped by the KEGG pathway of their KEGG reaction, so a group may be only a fragment of its pathway. Arrows are two-way because the pipeline did not curate directions.

1. UDP-N-acetyl-D-glucosamine:N-acetyl-D-glucosaminyl diphosphodolichol N-acetyl-D-glucosaminyltransferase, EC 2.4.1.141
   H(+) + UDP + N,N'-Diacetylchitobiosyldiphosphodolichol ⇌ UDP-N-acetyl-alpha-D-glucosamine(2-) + N-Acetyl-D-glucosaminyldiphosphodolichol  (intracellular)
   Genes: PC000472_04_0 or PC302316_00_0

2. R05976_c, EC 2.4.99.18
   Dolichyl diphosphate + MNXM9288 ⇌ Protein asparagine + MNXM9308  (intracellular)
   Genes: PC000448_00_0 or PC000621_03_0 or PC000570_04_0 or PC000667_03_0 or PC302017_00_0

3. CTP:dolichol O-phosphotransferase, EC 2.7.1.108
   2 H(+) + CDP + Dolichyl phosphate ⇌ CTP(3-) + Dolichol  (intracellular)
   Genes: PC000052_02_0

4. dolichyl-phosphate phosphohydrolase, EC 3.1.3.51
   H2O + Dolichyl phosphate ⇌ phosphate + Dolichol  (intracellular)
   Genes: PC000052_02_0